Organism: Melaminivora alkalimesophila. Proteins placed by automatic annotation (unreviewed entries).

Sub-pathway: glutaryl-CoA from L-lysine
Step 6 of 6: dihydrolipoyllysine-residue succinyltransferase (EC 2.3.1.61). Genes: DFR36_104188 (A0A317RB07)
  N(6)-[(R)-dihydrolipoyl]-L-lysyl-[protein] + succinyl-CoA = N(6)-[(R)-S(8)-succinyldihydrolipoyl]-L-lysyl-[protein] + CoA [RHEA:15213]

Pathway: L-lysine degradation via saccharopine pathway (amino-acid degradation) in Melaminivora alkalimesophila.
